Organism: Barrientosiimonas humi. Proteins placed by automatic annotation (unreviewed entries).

Sub-pathway: CoA from (R)-pantothenate
Step 1 of 5: pantothenate kinase (EC 2.7.1.33). Genes: coaA (FB554_2344, A0A542XED4)
  (R)-pantothenate + ATP = (R)-4'-phosphopantothenate + ADP + H(+) [RHEA:16373]
Step 3 of 5: phosphopantothenoylcysteine decarboxylase (EC 4.1.1.36); phosphopantothenate--cysteine ligase (CTP) (EC 6.3.2.5). Genes: coaBC (FB554_1516, A0A542XC09)
  N-[(R)-4-phosphopantothenoyl]-L-cysteine + H(+) = (R)-4'-phosphopantetheine + CO2 [RHEA:16793]
  (R)-4'-phosphopantothenate + L-cysteine + CTP = N-[(R)-4-phosphopantothenoyl]-L-cysteine + CMP + diphosphate + H(+) [RHEA:19397]
Step 4 of 5: pantetheine-phosphate adenylyltransferase (EC 2.7.7.3). Genes: coaD (FB554_1913, A0A542XD43)
  (R)-4'-phosphopantetheine + ATP + H(+) = 3'-dephospho-CoA + diphosphate [RHEA:19801]
Step 5 of 5: dephospho-CoA kinase (EC 2.7.1.24). Genes: coaE (FB554_1441, A0A542XBT6)
  3'-dephospho-CoA + ATP = ADP + CoA + H(+) [RHEA:18245]

Pathway: coenzyme A biosynthesis (cofactor biosynthesis) in Barrientosiimonas humi.
